Gluconeogenesis in Plasmodium knowlesi strain H

Class: Carbohydrate biosynthesis. Proteins placed by automatic annotation (unreviewed entries).

Member: triose-phosphate isomerase (EC 5.3.1.1). Genes: PKNH_0822700 (B3L421), PKNH_1242400 (A0A384KQH7)
  D-glyceraldehyde 3-phosphate = dihydroxyacetone phosphate [RHEA:18585]
Member: phosphoenolpyruvate carboxykinase (ATP) (EC 4.1.1.49). Genes: PKNH_1258600 (A0A384L8Y5)
  oxaloacetate + ATP = phosphoenolpyruvate + ADP + CO2 [RHEA:18617]
